Organism: Brassica oleracea
Source: MapMan bin assignment (PLAZA 5.0)

Genes assigned to this bin (1):
- BolC2t09800H

MapMan bin: Protein biosynthesis > organelle machinery > mitochondrial ribosome > small ribosomal subunit proteome > component mtRPS5
Identifier: 17.7.1.2.4
Parent bin: Protein biosynthesis > organelle machinery > mitochondrial ribosome > small ribosomal subunit proteome
